L-tyrosine biosynthesis in Vibrio comitans NBRC 102076

Class: Amino-acid biosynthesis. Proteins placed by automatic annotation (unreviewed entries).

Sub-pathway: (4-hydroxyphenyl)pyruvate from prephenate (NAD(+) route)
Step 1 of 1: prephenate dehydrogenase (EC 1.3.1.12); chorismate mutase (EC 5.4.99.5). Genes: VCO01S_14510 (A0A4Y3IMZ9)
  prephenate + NAD(+) = 3-(4-hydroxyphenyl)pyruvate + CO2 + NADH [RHEA:13869]
  chorismate = prephenate [RHEA:13897]
